Cysteine and methionine metabolism - Kingella kingae
KEGG pathway kki00270
Organism: Kingella kingae (Prokaryotes > Bacteria > Betaproteobacteria > Kingella)
The steps and any description are KEGG's general ones. This genome's genes are matched to them by orthology.
Only part of this genome's gene assignments is listed here.
Class: Metabolism > Amino acid metabolism

Cysteine and methionine are sulfur-containing amino acids. Cysteine is synthesized from serine through different pathways in different organism groups. In bacteria and plants, cysteine is converted from serine (via acetylserine) by transfer of hydrogen sulfide. In animals, methionine-derived homocysteine is used as sulfur source and its condensation product with serine (cystathionine) is converted to cysteine. Cysteine is metabolized to pyruvate in multiple routes. Methionine is an essential amino acid, which animals cannot synthesize. In bacteria and plants, methionine is synthesized from aspartate. S-Adenosylmethionine (SAM), synthesized from methionine and ATP, is a methyl group donor in many important transfer reactions including DNA methylation for regulation of gene expression. SAM may also be used to regenerate methionine in the methionine salvage pathway.

Cysteine biosynthesis, serine => cysteine (module M00021, complete in this genome):
(1) L-Serine <=> O-Acetyl-L-serine. L-Serine + Acetyl-CoA <=> O-Acetyl-L-serine + CoA (R00586, EC 2.3.1.30). Catalysed by serine O-acetyltransferase: cysE (KKKWG1_1584).
(2) O-Acetyl-L-serine + Hydrogen sulfide => L-Cysteine. O-Acetyl-L-serine + Hydrogen sulfide <=> L-Cysteine + Acetate (R00897, EC 2.5.1.47). Catalysed by cysteine synthase: cysK (KKKWG1_2211).

Methionine biosynthesis, aspartate => homoserine => methionine (module M00017, partly present):
(1) L-Aspartate => 4-Phospho-L-aspartate. ATP + L-Aspartate <=> ADP + 4-Phospho-L-aspartate (R00480, EC 2.7.2.4). Catalysed by aspartate kinase: lysC (KKKWG1_1347).
(2) 4-Phospho-L-aspartate => L-Aspartate 4-semialdehyde. L-Aspartate 4-semialdehyde + Orthophosphate + NADP+ <=> 4-Phospho-L-aspartate + NADPH + H+ (R02291, EC 1.2.1.11). Catalysed by aspartate-semialdehyde dehydrogenase: asd (KKKWG1_0022).
(3) L-Aspartate 4-semialdehyde <=> L-Homoserine. L-Homoserine + NAD+ <=> L-Aspartate 4-semialdehyde + NADH + H+ (R01773, EC 1.1.1.3). Catalysed by homoserine dehydrogenase: hom (KKKWG1_1372). Alternatively: L-Homoserine + NADP+ <=> L-Aspartate 4-semialdehyde + NADPH + H+ (R01775, EC 1.1.1.3). Catalysed by homoserine dehydrogenase: hom.
(4) L-Homoserine <=> O-Succinyl-L-homoserine. Succinyl-CoA + L-Homoserine <=> CoA + O-Succinyl-L-homoserine (R01777, EC 2.3.1.46). Catalysed by homoserine O-acetyltransferase/O-succinyltransferase: metX (KKKWG1_0864).
(5) O-Succinyl-L-homoserine => L-Cystathionine. Reaction R03260.
(6) From the product of step 3: L-Homoserine => O-Phospho-L-homoserine. Reaction R01771.
(7) O-Phospho-L-homoserine => L-Cystathionine. Reaction R13363.
(8) L-Cystathionine => L-Homocysteine. L-Cystathionine + H2O <=> L-Homocysteine + Ammonia + Pyruvate (R01286, EC 4.4.1.13). Catalysed by cysteine-S-conjugate beta-lyase: metC (KKKWG1_2082).
(9) L-Homocysteine => L-Methionine. 5-Methyltetrahydropteroyltri-L-glutamate + L-Homocysteine <=> Tetrahydropteroyltri-L-glutamate + L-Methionine (R04405, EC 2.1.1.14). Catalysed by 5-methyltetrahydropteroyltriglutamate--homocysteine methyltransferase: metE (KKKWG1_0402).

Cysteine biosynthesis, methionine => cysteine (module M00609, partly present):
(1) L-Methionine => S-Adenosyl-L-methionine. Orthophosphate + Diphosphate + S-Adenosyl-L-methionine <=> ATP + L-Methionine + H2O (R00177, EC 2.5.1.6). Catalysed by S-adenosylmethionine synthetase: metK (KKKWG1_1016).
(2) S-Adenosyl-L-methionine => S-Adenosyl-L-homocysteine. Reaction R10404.
(3) S-Adenosyl-L-homocysteine => S-Ribosyl-L-homocysteine. S-Adenosyl-L-homocysteine + H2O <=> S-Ribosyl-L-homocysteine + Adenine (R00194, EC 3.2.2.9). Catalysed by adenosylhomocysteine nucleosidase: mtnN (KKKWG1_1526).
(4) S-Ribosyl-L-homocysteine => L-Homocysteine. S-Ribosyl-L-homocysteine <=> (S)-4,5-Dihydroxypentane-2,3-dione + L-Homocysteine (R01291, EC 4.4.1.21). Catalysed by S-ribosylhomocysteine lyase: luxS (KKKWG1_1525).
(5) L-Homocysteine => L-Cystathionine. Reaction R10305.
(6) L-Cystathionine <=> L-Cysteine. Reaction R01001.

Further reactions:
  S-Adenosyl-L-methionine => S-Adenosylmethioninamine. S-Adenosyl-L-methionine + H+ <=> S-Adenosylmethioninamine + CO2 (R00178, EC 4.1.1.50). Catalysed by S-adenosylmethionine decarboxylase: speH (KKKWG1_1872).
  S-Adenosylmethioninamine => 5'-Methylthioadenosine. S-Adenosylmethioninamine + Putrescine <=> 5'-Methylthioadenosine + Spermidine (R01920, EC 2.5.1.16). Catalysed by spermidine synthase: speE (KKKWG1_1048), speE (KKKWG1_1518).
  5'-Methylthioadenosine => 5-Methylthio-D-ribose. 5'-Methylthioadenosine + H2O <=> Adenine + 5-Methylthio-D-ribose (R01401, EC 3.2.2.9). Catalysed by adenosylhomocysteine nucleosidase: mtnN.
  5'-Methylthioadenosine => S-Methyl-5-thio-D-ribose 1-phosphate. 5'-Methylthioadenosine + Orthophosphate <=> Adenine + S-Methyl-5-thio-D-ribose 1-phosphate (R01402, EC 2.4.2.28). Catalysed by purine-nucleoside/S-methyl-5'-thioadenosine phosphorylase / adenosine deaminase: yfiH (KKKWG1_1913).
  4-Methylthio-2-oxobutanoic acid => L-Methionine. 4-Methylthio-2-oxobutanoic acid + L-Glutamate <=> L-Methionine + 2-Oxoglutarate (R07396, EC 2.6.1.57). Catalysed by aromatic-amino-acid transaminase: tyrB (KKKWG1_0120).
  L-Homoserine => O-Acetyl-L-homoserine. Acetyl-CoA + L-Homoserine <=> CoA + O-Acetyl-L-homoserine (R01776, EC 2.3.1.31). Catalysed by homoserine O-acetyltransferase/O-succinyltransferase: metX.
  2-Oxobutanoate <=> (S)-2-Aminobutanoate. (S)-2-Aminobutanoate + 2-Oxoglutarate <=> 2-Oxobutanoate + L-Glutamate (R10991, EC 2.6.1.42). Catalysed by branched-chain amino acid aminotransferase: ilvE (KKKWG1_0685).
  O-Succinyl-L-homoserine => L-Homocysteine. O-Succinyl-L-homoserine + Hydrogen sulfide <=> L-Homocysteine + Succinate (R01288, EC 2.5.1.-). Catalysed by O-succinylhomoserine sulfhydrylase: metZ (KKKWG1_0806).
  L-Cysteine <=> Pyruvate. L-Cysteine + H2O <=> Hydrogen sulfide + Pyruvate + Ammonia (R00782, EC 4.4.1.13). Catalysed by cysteine-S-conjugate beta-lyase: metC.
  3-Sulfino-L-alanine => 3-Sulfinylpyruvate. 3-Sulfino-L-alanine + 2-Oxoglutarate <=> 3-Sulfinylpyruvate + L-Glutamate (R02619, EC 2.6.1.1). Catalysed by aspartate aminotransferase: aspC (KKKWG1_0453).
  Mercaptopyruvate => 3-Mercaptolactate. 3-Mercaptolactate + NAD+ <=> Mercaptopyruvate + NADH + H+ (R03104, EC 1.1.1.27). Catalysed by L-lactate dehydrogenase: ldhA (KKKWG1_0293).
  L-Cysteine <=> Mercaptopyruvate. L-Cysteine + 2-Oxoglutarate <=> Mercaptopyruvate + Glutamate (R00896, EC 2.6.1.1). Catalysed by aspartate aminotransferase: aspC.
  L-Cysteate <=> 3-Sulfopyruvate. L-Cysteate + 2-Oxoglutarate <=> 3-Sulfopyruvate + L-Glutamate (R02433, EC 2.6.1.1). Catalysed by aspartate aminotransferase: aspC.
  L-Cystine => Thiocysteine. L-Cystine + H2O <=> Pyruvate + Ammonia + Thiocysteine (R02408, EC 4.4.1.13). Catalysed by cysteine-S-conjugate beta-lyase: metC.
  O-Phospho-L-serine <=> 3-Phosphonooxypyruvate. O-Phospho-L-serine + 2-Oxoglutarate <=> 3-Phosphonooxypyruvate + L-Glutamate (R04173, EC 2.6.1.52). Catalysed by phosphoserine aminotransferase: serC (KKKWG1_1606).
  O-Phospho-L-serine => L-Cysteine. O-Phospho-L-serine + Hydrogen sulfide <=> L-Cysteine + Orthophosphate (R07274, EC 2.5.1.47). Catalysed by cysteine synthase: cysK.
  L-Methionine S-oxide => L-Methionine. L-Methionine + Thioredoxin disulfide + H2O <=> L-Methionine S-oxide + Thioredoxin (R02025, EC 1.8.4.14). Catalysed by L-methionine (R)-S-oxide reductase: gafA (KKKWG1_0043).
  (2R)-3-Sulfolactate <=> 3-Sulfopyruvate. (2R)-3-Sulfolactate + NAD+ <=> 3-Sulfopyruvate + NADH + H+ (R07136, EC 1.1.1.37). Catalysed by malate dehydrogenase: mdh (KKKWG1_2077).

Modules complete in this genome:
  Cysteine biosynthesis, serine => cysteine (M00021)
